Pathway: Xylene degradation - Intrasporangium calvum
KEGG pathway ica00622
Organism: Intrasporangium calvum (Prokaryotes > Bacteria > Actinomycetota > Intrasporangium)
Genes are placed on KEGG's reference pathway by orthology. The organism may not use every step.
Only part of this genome's gene assignments is listed here.
Class: Metabolism > Xenobiotics biodegradation and metabolism

Catechol meta-cleavage, catechol => acetyl-CoA / 4-methylcatechol => propanoyl-CoA (module M00569, complete in this genome)
(1) Catechol => 2-Hydroxymuconate semialdehyde. Catechol + Oxygen <=> 2-Hydroxymuconate semialdehyde (R00816, EC 1.13.11.2). Catalysed by catechol 2,3-dioxygenase: Intca_1103.
(2) 2-Hydroxymuconate semialdehyde => 2-Hydroxymuconate. 2-Hydroxymuconate semialdehyde + NAD+ + H2O <=> 2-Hydroxymuconate + NADH + H+ (R02762, EC 1.2.1.85). Catalysed by aminomuconate-semialdehyde/2-hydroxymuconate-6-semialdehyde dehydrogenase: Intca_1091.
(3) 2-Hydroxymuconate <=> gamma-Oxalocrotonate (R03966, EC 5.3.2.6). Catalysed by 4-oxalocrotonate tautomerase: Intca_1092.
(4) gamma-Oxalocrotonate => 2-Hydroxy-2,4-pentadienoate. gamma-Oxalocrotonate <=> 2-Hydroxy-2,4-pentadienoate + CO2 (R02602, EC 4.1.1.77). Catalysed by 2-oxo-3-hexenedioate decarboxylase: Intca_1093.
Alternative to steps 2-4: 2-Hydroxymuconate semialdehyde => 2-Hydroxy-2,4-pentadienoate. 2-Hydroxy-2,4-pentadienoate + Formate <=> 2-Hydroxymuconate semialdehyde + H2O (R02604, EC 3.7.1.9). Catalysed by 2-hydroxymuconate-semialdehyde hydrolase: Intca_1090, Intca_3172.
(5) 2-Hydroxy-2,4-pentadienoate => 4-Hydroxy-2-oxopentanoate. 2-Hydroxy-2,4-pentadienoate + H2O <=> 4-Hydroxy-2-oxopentanoate (R02601, EC 4.2.1.80). Catalysed by 2-keto-4-pentenoate hydratase: Intca_1096.
(6) 4-Hydroxy-2-oxopentanoate => Pyruvate + Acetaldehyde. Acetaldehyde + Pyruvate <=> 4-Hydroxy-2-oxopentanoate (R00750, EC 4.1.3.39). Catalysed by 4-hydroxy 2-oxovalerate aldolase: Intca_1094.
(7) Acetaldehyde <=> Acetyl-CoA. Acetaldehyde + CoA + NAD+ <=> Acetyl-CoA + NADH + H+ (R00228, EC 1.2.1.10). Catalysed by acetaldehyde dehydrogenase: Intca_1095.
(8) New starting compound: 4-Methylcatechol => 2-Hydroxy-5-methyl-cis,cis-muconic semialdehyde. 4-Methylcatechol + Oxygen <=> 2-Hydroxy-5-methyl-cis,cis-muconic semialdehyde (R05295, EC 1.13.11.2). Catalysed by catechol 2,3-dioxygenase: Intca_1103.
(9) 2-Hydroxy-5-methyl-cis,cis-muconic semialdehyde => 2-Hydroxy-5-methyl-cis,cis-muconate. 2-Hydroxy-5-methyl-cis,cis-muconic semialdehyde + NAD+ + H2O <=> 2-Hydroxy-5-methyl-cis,cis-muconate + NADH + H+ (R05353, EC 1.2.1.85). Catalysed by aminomuconate-semialdehyde/2-hydroxymuconate-6-semialdehyde dehydrogenase: Intca_1091.
(10) 2-Hydroxy-5-methyl-cis,cis-muconate <=> 2-Oxo-5-methyl-cis-muconate (R05389, EC 5.3.2.6). Catalysed by 4-oxalocrotonate tautomerase: Intca_1092.
(11) 2-Oxo-5-methyl-cis-muconate => 2-Hydroxy-cis-hex-2,4-dienoate. 2-Oxo-5-methyl-cis-muconate <=> 2-Hydroxy-cis-hex-2,4-dienoate + CO2 (R05374, EC 4.1.1.77). Catalysed by 2-oxo-3-hexenedioate decarboxylase: Intca_1093.
Alternative to steps 9-11: 2-Hydroxy-5-methyl-cis,cis-muconic semialdehyde => 2-Hydroxy-cis-hex-2,4-dienoate. 2-Hydroxy-5-methyl-cis,cis-muconic semialdehyde + H2O <=> Formate + 2-Hydroxy-cis-hex-2,4-dienoate (R05865, EC 3.7.1.9). Catalysed by 2-hydroxymuconate-semialdehyde hydrolase: Intca_1090, Intca_3172.
(12) 2-Hydroxy-cis-hex-2,4-dienoate => 4-Hydroxy-2-oxohexanoic acid. Reaction R05864.
(13) 4-Hydroxy-2-oxohexanoic acid => Pyruvate + Propanal. Reaction R05298.
(14) Propanal <=> Propanoyl-CoA. Reaction R09097.

Further reactions
2,3-Dihydroxytoluene => 2-Hydroxy-6-keto-2,4-heptadienoate. 2,3-Dihydroxytoluene + Oxygen <=> 2-Hydroxy-6-keto-2,4-heptadienoate (R04089, EC 1.13.11.2). Catalysed by catechol 2,3-dioxygenase: Intca_1103.

Modules complete in this genome
Catechol meta-cleavage, catechol => acetyl-CoA / 4-methylcatechol => propanoyl-CoA (M00569)
